Metabolism and regulation

Organism: Pisum sativum
Source: Plant Reactome R-PSA-2744345; GO: metabolic process (GO:0008152)

Inferred computationally, by protein orthology, from the curated rice pathway; names of forms and residue numbers follow that pathway's proteins.

Contains the pathways:
- Generation of precursor metabolites and energy
- Amino acid metabolism
- Amine and polyamine biosynthesis
- Carbohydrate metabolism
- Cofactor biosyntheses
- Detoxification
- Hormone signaling, transport, and metabolism
- Secondary metabolism
- Fatty acid and lipid metabolism
- Inorganic nutrients metabolism
- Nucleotide metabolism
- Photorespiration

Members (sub-pathways included) (1058): ACO, AMADH2, APX1, FYPP, GAPA, GDCSH, GR, GS3A, KDSA, KIW84_011466, KIW84_012465, KIW84_023899, KIW84_060724, KIW84_074181, LPD, MitHPPK/DHPS, PGMP, POR1, PROC, PYRB1, PYRB3, Psat0s1030g0080, Psat0s1058g0160, Psat0s1058g0200, Psat0s106g0040, Psat0s10721g0040, Psat0s1094g0040, Psat0s1172g0280, Psat0s1183g0200, Psat0s1258g0040, Psat0s1281g0080, Psat0s1330g0280, Psat0s1389g0200, Psat0s1389g0240, Psat0s1404g0120, Psat0s1602g0040, Psat0s1632g0080, Psat0s1632g0120, Psat0s1641g0040, Psat0s1661g0040, Psat0s1696g0200, Psat0s1757g0040, Psat0s1802g0120, Psat0s1853g0040, Psat0s1894g0120, Psat0s1896g0040, Psat0s1926g0200, Psat0s1928g0120, Psat0s1978g0160, Psat0s2005g0040, Psat0s2032g0040, Psat0s2032g0120, Psat0s2053g0040, Psat0s2070g0160, Psat0s2215g0280, Psat0s236g0360, Psat0s2399g0120, Psat0s2402g0080, Psat0s2423g0040, Psat0s2477g0040, Psat0s2541g0080, Psat0s2541g0120, Psat0s2555g0200, Psat0s2597g0240, Psat0s2670g0080, Psat0s2720g0080, Psat0s2738g0120, Psat0s2845g0200, Psat0s2917g0160, Psat0s2928g0080, Psat0s2935g0040, Psat0s3053g0120, Psat0s3070g0160, Psat0s3123g0040, Psat0s3123g0160, Psat0s3155g0040, Psat0s3229g0120, Psat0s3258g0040, Psat0s3314g0080, Psat0s3397g0080, Psat0s3398g0040, Psat0s3398g0280, Psat0s3433g0160, Psat0s3469g0080, Psat0s3493g0080, Psat0s3493g0120, Psat0s3527g0120, Psat0s353g0040, Psat0s3561g0040, Psat0s3594g0040, Psat0s3599g0160, Psat0s3757g0080, Psat0s3772g0040, Psat0s3798g0120, Psat0s3833g0040, Psat0s3864g0040, Psat0s3938g0040, Psat0s4007g0120, Psat0s401g0040, Psat0s410g0200, Psat0s411g0040, Psat0s4330g0040, Psat0s4330g0080, Psat0s4343g0040, Psat0s4437g0080, Psat0s4534g0080, Psat0s453g0040, Psat0s4616g0080, Psat0s476g0040, Psat0s4940g0120, Psat0s4962g0080, Psat0s5067g0040, Psat0s5069g0040, Psat0s5121g0040, Psat0s5127g0120, Psat0s5170g0040, Psat0s5275g0040, Psat0s5319g0240, Psat0s564g0040, Psat0s5727g0040, Psat0s5832g0040, Psat0s6099g0040, Psat0s645g0120, Psat0s6670g0080, Psat0s679g0040, Psat0s909g0040, Psat0s921g0200, Psat0s9512g0040, Psat0ss3805g0040, Psat0ss3805g0120, Psat0ss3962g0480, Psat0ss7220g0080, Psat0ss9306g0040, Psat0ss9363g0320, Psat1g001480, Psat1g005000, Psat1g006600, Psat1g006800, Psat1g007200, Psat1g009000, Psat1g010760, Psat1g013760, Psat1g014040, Psat1g014080, Psat1g015000, Psat1g015080, Psat1g015240, Psat1g022520, Psat1g025840, Psat1g027200, Psat1g029560, Psat1g030720, Psat1g032480, Psat1g032680, Psat1g036680, Psat1g039080, Psat1g042120, Psat1g043520, Psat1g045360, Psat1g046920, Psat1g046960, Psat1g050920, Psat1g053480, Psat1g055560, Psat1g056840, Psat1g057200, Psat1g063160, Psat1g063360, Psat1g063920, Psat1g066080, Psat1g069200, Psat1g071160, Psat1g073520, Psat1g077120, Psat1g077520, Psat1g080440, Psat1g081600, Psat1g082440, Psat1g083720, Psat1g085000, Psat1g086840, Psat1g087000, Psat1g087040, Psat1g087240, Psat1g090360, Psat1g090400, Psat1g090760, Psat1g097640, Psat1g098720, Psat1g102080, Psat1g106000, Psat1g115560, Psat1g119920, Psat1g121920, Psat1g124720, Psat1g127120, Psat1g131520, Psat1g132640, Psat1g133920, Psat1g134760, Psat1g134840, Psat1g135040, Psat1g135680, Psat1g139760, Psat1g141360, Psat1g147760, Psat1g147840, Psat1g149880, Psat1g150280, Psat1g154640, Psat1g163720, Psat1g164120, Psat1g164440, Psat1g165760, Psat1g166680, Psat1g166920, Psat1g169720, Psat1g170560, Psat1g172160, Psat1g173120, Psat1g175160, Psat1g176240, Psat1g176520, Psat1g178360, Psat1g180640, Psat1g181960, Psat1g182280, Psat1g182720, Psat1g183040, Psat1g185040, Psat1g185960, Psat1g186480, Psat1g186560, Psat1g190480, Psat1g191480, Psat1g192000, Psat1g195720, Psat1g196600, Psat1g201080, Psat1g202240, Psat1g206560, Psat1g206640, Psat1g208320, Psat1g208680, Psat1g214320, Psat1g215360, Psat1g216320, Psat1g217000, Psat1g217960, Psat1g218440, Psat1g219160, Psat1g222040, Psat1g222160, Psat1g222880, Psat1g223400, Psat1g223680, Psat1g223720, Psat2g000600, Psat2g000680, Psat2g000800, Psat2g001560, Psat2g001960, Psat2g003160, Psat2g005160, Psat2g005800, Psat2g008240, Psat2g008280, Psat2g008320, Psat2g009840, Psat2g010160, Psat2g014160, Psat2g016640, Psat2g017520, Psat2g017880, Psat2g020840, Psat2g020960, Psat2g023520, Psat2g023560, Psat2g025960, Psat2g028840, Psat2g035120, Psat2g036080, Psat2g038640, Psat2g040920, Psat2g042080, Psat2g042360, Psat2g044520, Psat2g046240, Psat2g048800, Psat2g050720, Psat2g055640, Psat2g058080, Psat2g058160, Psat2g064680, Psat2g066080, Psat2g066440, Psat2g067640, Psat2g070680, Psat2g071480, Psat2g076560, Psat2g077040, Psat2g083320, Psat2g088320, Psat2g088480, Psat2g093920, Psat2g094200, Psat2g098520, Psat2g101240, Psat2g102880, Psat2g105240, Psat2g110480, Psat2g113440, Psat2g116080, Psat2g119360, Psat2g121040, Psat2g125080, Psat2g127280, Psat2g129040, Psat2g129360, Psat2g129920, Psat2g130000, Psat2g131080, Psat2g133040, Psat2g136720, Psat2g136760, Psat2g138120, Psat2g139000, Psat2g140680, Psat2g145200, Psat2g146800, Psat2g147240, Psat2g148400, Psat2g150200, Psat2g151680, Psat2g152160, Psat2g152880, Psat2g153160, Psat2g155320, Psat2g158080, Psat2g158280, Psat2g159200, Psat2g159240, Psat2g160000, Psat2g164760, Psat2g167360, Psat2g169520, Psat2g171720, Psat2g171880, Psat2g172600, Psat2g172800, Psat2g173240, Psat2g173320, Psat2g174360, Psat2g174720, Psat2g176840, Psat2g177240, Psat2g178640, Psat2g180800, Psat2g181320, Psat2g183400, Psat2g185800, Psat2g186960, Psat2g188920, Psat3g004760, Psat3g005960, Psat3g006560, Psat3g009360, Psat3g009920, Psat3g010600, Psat3g011120, Psat3g012720, Psat3g013640, Psat3g015040, Psat3g016840, Psat3g018200, Psat3g020440, Psat3g021080, Psat3g021440, Psat3g023040, Psat3g023120, Psat3g024480, Psat3g026040, Psat3g033280, Psat3g037560, Psat3g039840, Psat3g040800, Psat3g040960, Psat3g041080, Psat3g042760, Psat3g042800, Psat3g042920, Psat3g043080, Psat3g043720, Psat3g043840, Psat3g044360, Psat3g051600, Psat3g057520, Psat3g057560, Psat3g059400, Psat3g060200, Psat3g060280, Psat3g061160, Psat3g062800, Psat3g063440, Psat3g063520, Psat3g065600, Psat3g066480, Psat3g066840, Psat3g068240, Psat3g068880, Psat3g069000, Psat3g069560, Psat3g072120, Psat3g072160, Psat3g073000, Psat3g073640, Psat3g074720, Psat3g077160, Psat3g078040, Psat3g078160, Psat3g079000, Psat3g079840, Psat3g079880, Psat3g080160, Psat3g081920, Psat3g086760, Psat3g088880, Psat3g090440, Psat3g090480, Psat3g092000, Psat3g093880, Psat3g094360, Psat3g103640, Psat3g104320, Psat3g111000, Psat3g111680, Psat3g114440, Psat3g117040, Psat3g120600, Psat3g121720, Psat3g125480, Psat3g125520, Psat3g126440, Psat3g127160, Psat3g127280, Psat3g134680, Psat3g138120, Psat3g144240, Psat3g152640, Psat3g154440, Psat3g158440, Psat3g159880, Psat3g164760, Psat3g168160, Psat3g168600, Psat3g171520, Psat3g172960, Psat3g176560, Psat3g184040, Psat3g188000, Psat3g190560, Psat3g190720, Psat3g191960, Psat3g195440, Psat3g195480, Psat3g199080, Psat3g204280, Psat3g204960, Psat3g205000, Psat3g205160, Psat3g205200, Psat3g205480, Psat4g002040, Psat4g004640, Psat4g005920, Psat4g006440, Psat4g008040, Psat4g008080, Psat4g009520, Psat4g011120, Psat4g011160, Psat4g011560, Psat4g012000, Psat4g012920, Psat4g014080, Psat4g014160, Psat4g014200, Psat4g016520, Psat4g016840, Psat4g017880, Psat4g019440, Psat4g019880, Psat4g020800, Psat4g021800, Psat4g026320, Psat4g027160, Psat4g028280, Psat4g029960, Psat4g032400, Psat4g032520, Psat4g035880, Psat4g036360, Psat4g036400, Psat4g039640, Psat4g044040, Psat4g044840, Psat4g046120, Psat4g047360, Psat4g048080, Psat4g048280, Psat4g049520, Psat4g049960, Psat4g050000, Psat4g050200, Psat4g053280, Psat4g053560, Psat4g053760, Psat4g056120, Psat4g056840, Psat4g058000, Psat4g058160, Psat4g060200, Psat4g061760, Psat4g061800, Psat4g065240, Psat4g067000, Psat4g070520, Psat4g072800, Psat4g073120, Psat4g074240, Psat4g074280, Psat4g076080, Psat4g077520, Psat4g078520, Psat4g081280, Psat4g081320, Psat4g082960, Psat4g088400, Psat4g089800, Psat4g092360, Psat4g093680, Psat4g095360, Psat4g097080, Psat4g097880, Psat4g099800, Psat4g099840, Psat4g100080, Psat4g104320, Psat4g104560, Psat4g107480, Psat4g113400, Psat4g115880, Psat4g117960, Psat4g121640, Psat4g123760, Psat4g124520, Psat4g125000, Psat4g128360, Psat4g132360, Psat4g136560, Psat4g137560, Psat4g138000, Psat4g138640, Psat4g142960, Psat4g143680, Psat4g143720, Psat4g144040, Psat4g145320, Psat4g148800, Psat4g148840, Psat4g148960, Psat4g149440, Psat4g149480, Psat4g149520, Psat4g151880, Psat4g152880, Psat4g153800, Psat4g156920, Psat4g158520, Psat4g158680, Psat4g159880, Psat4g161720, Psat4g168720, Psat4g180720, Psat4g185320, Psat4g188200, Psat4g192240, Psat4g192280, Psat4g192360, Psat4g193360, Psat4g194120, Psat4g194320, Psat4g195160, Psat4g196000, Psat4g197240, Psat4g204400, Psat4g207400, Psat4g210400, Psat4g214160, Psat4g216520, Psat4g218960, Psat4g219680, Psat4g225160, Psat4g225200, Psat4g228800, Psat5g000600, Psat5g001920, Psat5g003520, Psat5g004600, Psat5g005400, Psat5g006360, Psat5g010520, Psat5g011120, Psat5g011680, Psat5g016480, Psat5g018000, Psat5g022560, Psat5g022680, Psat5g023680, Psat5g025240, Psat5g026120, Psat5g027320, Psat5g031240, Psat5g032760, Psat5g033360, Psat5g036240, Psat5g036360, Psat5g040640, Psat5g041480, Psat5g041520, Psat5g044440, Psat5g045400, Psat5g045920, Psat5g048560, Psat5g048760, Psat5g050480, Psat5g052640, Psat5g052720, Psat5g054120, Psat5g054160, Psat5g057520, Psat5g058760, Psat5g058880, Psat5g061560, Psat5g063800, Psat5g067840, Psat5g071000, Psat5g076760, Psat5g077160, Psat5g077760, Psat5g080800, Psat5g081280, Psat5g081320, Psat5g081400, Psat5g081480, Psat5g083120, Psat5g083520, Psat5g084360, Psat5g085920, Psat5g085960, Psat5g087680, Psat5g087720, Psat5g088080, Psat5g089120, Psat5g090040, Psat5g091440, Psat5g092480, Psat5g093960, Psat5g094000, Psat5g098240, Psat5g099120, Psat5g100240, Psat5g101280, Psat5g101720, Psat5g104800, Psat5g106520, Psat5g108000, Psat5g109280, Psat5g110720, Psat5g112320, Psat5g112920, Psat5g113080, Psat5g113440, Psat5g113480, Psat5g114960, Psat5g115840, Psat5g116960, Psat5g120440, Psat5g124680, Psat5g125720, Psat5g125760, Psat5g126520, Psat5g127280, Psat5g127560, Psat5g128680, Psat5g129160, Psat5g129880, Psat5g134440, Psat5g135760, Psat5g135840, Psat5g139800, Psat5g144000, Psat5g145800, Psat5g145880, Psat5g148320, Psat5g148480, Psat5g148560, Psat5g148640, Psat5g152480, Psat5g157480, Psat5g158080, Psat5g158160, Psat5g160680, Psat5g162760, Psat5g166720, Psat5g167160, Psat5g167200, Psat5g167240, Psat5g167280, Psat5g167320, Psat5g167360, Psat5g167920, Psat5g173320, Psat5g173680, Psat5g173800, Psat5g182280, Psat5g189240, Psat5g192440, Psat5g194400, Psat5g194440, Psat5g199440, Psat5g200880, Psat5g201640, Psat5g209240, Psat5g210200, Psat5g210680, Psat5g210720, Psat5g215280, Psat5g220240, Psat5g223320, Psat5g225840, Psat5g225920, Psat5g227440, Psat5g227480, Psat5g228560, Psat5g228760, Psat5g229040, Psat5g231240, Psat5g233480, Psat5g234440, Psat5g235320, Psat5g236280, Psat5g241840, Psat5g250520, Psat5g250760, Psat5g257080, Psat5g258120, Psat5g261000, Psat5g262840, Psat5g278240, Psat5g280080, Psat5g282600, Psat5g283800, Psat5g284680, Psat5g286360, Psat5g286440, Psat5g286520, Psat5g289600, Psat5g291080, Psat5g291880, Psat5g294040, Psat5g294160, Psat5g294800, Psat5g294880, Psat5g294920, Psat5g294960, Psat5g295600, Psat5g297360, Psat5g299520, Psat5g302040, Psat5g302840, Psat5g304880, Psat5g308000, Psat5g308280, Psat5g308360, Psat6g003120, Psat6g006960, Psat6g009200, Psat6g012400, Psat6g013280, Psat6g015280, Psat6g018360, Psat6g020400, Psat6g021360, Psat6g023760, Psat6g024400, Psat6g026640, Psat6g026840, Psat6g026880, Psat6g027920, Psat6g028680, Psat6g030600, Psat6g032600, Psat6g033440, Psat6g033560, Psat6g034040, Psat6g035160, Psat6g037200, Psat6g038680, Psat6g041040, Psat6g042560, Psat6g049120, Psat6g049360, Psat6g049640, Psat6g050360, Psat6g051440, Psat6g054800, Psat6g057880, Psat6g058200, Psat6g058560, Psat6g061240, Psat6g061600, Psat6g062560, Psat6g062640, Psat6g063440, Psat6g067760, Psat6g070800, Psat6g070960, Psat6g071320, Psat6g072320, Psat6g072360, Psat6g072440, Psat6g075120, Psat6g075160, Psat6g075320, Psat6g075480, Psat6g077400, Psat6g077520, Psat6g077560, Psat6g078920, Psat6g079280, Psat6g081400, Psat6g083720, Psat6g091640, Psat6g095080, Psat6g096040, Psat6g096120, Psat6g097680, Psat6g101600, Psat6g107560, Psat6g108320, Psat6g108600, Psat6g108920, Psat6g110040, Psat6g112760, Psat6g114040, Psat6g117000, Psat6g118200, Psat6g119360, Psat6g124400, Psat6g125320, Psat6g126560, Psat6g130440, Psat6g134240, Psat6g134400, Psat6g134880, Psat6g134920, Psat6g137160, Psat6g139440, Psat6g142560, Psat6g143400, Psat6g145160, Psat6g146040, Psat6g146120, Psat6g147000, Psat6g148320, Psat6g149520, Psat6g151240, Psat6g151680, Psat6g155640, Psat6g158720, Psat6g159000, Psat6g162600, Psat6g163680, Psat6g167520, Psat6g167560, Psat6g168520, Psat6g169320, Psat6g172720, Psat6g180000, Psat6g181320, Psat6g182520, Psat6g183360, Psat6g183400, Psat6g184400, Psat6g189840, Psat6g190600, Psat6g193840, Psat6g200960, Psat6g202040, Psat6g207200, Psat6g207320, Psat6g207600, Psat6g208480, Psat6g210960, Psat6g217960, Psat6g218040, Psat6g218080, Psat6g219040, Psat6g221720, Psat6g221800, Psat6g222840, Psat6g222920, Psat6g223200, Psat6g231280, Psat6g231880, Psat6g233840, Psat6g234000, Psat6g236280, Psat6g238800, Psat6g238880, Psat6g240200, Psat6g241040, Psat7g002960, Psat7g003040, Psat7g005040, Psat7g006120, Psat7g006400, Psat7g007320, Psat7g010400, Psat7g011360, Psat7g011400, Psat7g014720, Psat7g017200, Psat7g019040, Psat7g021920, Psat7g022760, Psat7g023400, Psat7g023520, Psat7g023560, Psat7g024240, Psat7g025200, Psat7g029200, Psat7g030680, Psat7g032560, Psat7g032600, Psat7g032760, Psat7g038760, Psat7g043320, Psat7g045480, Psat7g050440, Psat7g051520, Psat7g052840, Psat7g053000, Psat7g054120, Psat7g061040, Psat7g063320, Psat7g065320, Psat7g065880, Psat7g066240, Psat7g068960, Psat7g073600, Psat7g075960, Psat7g078800, Psat7g081240, Psat7g081800, Psat7g082120, Psat7g084640, Psat7g088840, Psat7g092080, Psat7g092280, Psat7g100320, Psat7g100640, Psat7g101160, Psat7g101480, Psat7g102040, Psat7g103600, Psat7g104520, Psat7g104760, Psat7g108520, Psat7g110440, Psat7g116760, Psat7g117360, Psat7g117880, Psat7g118080, Psat7g119480, Psat7g119720, Psat7g119760, Psat7g119800, Psat7g123680, Psat7g124680, Psat7g128920, Psat7g129960, Psat7g133080, Psat7g136560, Psat7g139560, Psat7g142840, Psat7g142880, Psat7g151280, Psat7g157640, Psat7g164040, Psat7g165680, Psat7g168120, Psat7g169960, Psat7g172600, Psat7g172760, Psat7g175960, Psat7g179360, Psat7g179480, Psat7g182040, Psat7g182120, Psat7g184120, Psat7g184160, Psat7g185040, Psat7g185200, Psat7g185320, Psat7g186320, Psat7g186680, Psat7g188240, Psat7g191600, Psat7g193440, Psat7g196240, Psat7g204120, Psat7g204320, Psat7g204720, Psat7g211680, Psat7g211760, Psat7g212880, Psat7g217760, Psat7g218320, Psat7g218360, Psat7g220160, Psat7g220280, Psat7g222120, Psat7g223360, Psat7g224680, Psat7g231720, Psat7g237240, Psat7g237440, Psat7g242920, Psat7g245720, Psat7g246840, Psat7g255400, Psat7g255640, Psat7g256840, Psat7g257640, Psat7g257840, Psat7g258800, Psat7g260040, Psat7g260120, Psat7g262560, Psat7g262960, Psat7g263000, Psat7g263280, RBCS2, SBEI, SODCC, UGE1
Oryza sativa Japonica Group genes: CPK13, CPK5, RBOHE, RBOHF